Lipoprotein biosynthesis (diacylglyceryl transfer) in Methylophaga nitratireducenticrescens

Class: Protein modification. Proteins placed by automatic annotation (unreviewed entries).

Member: phosphatidylglycerol--prolipoprotein diacylglyceryl transferase (EC 2.5.1.145). Genes: lgt (Q7A_234, I1XFC4)
  L-cysteinyl-[prolipoprotein] + a 1,2-diacyl-sn-glycero-3-phospho-(1'-sn-glycerol) = an S-1,2-diacyl-sn-glyceryl-L-cysteinyl-[prolipoprotein] + sn-glycerol 1-phosphate + H(+) [RHEA:56712]
